L-methionine biosynthesis via de novo pathway in Allochromatium palmeri

Class: Amino-acid biosynthesis. Proteins placed by automatic annotation (unreviewed entries).

Sub-pathway: L-homoserine from L-aspartate
Step 1 of 3: aspartate kinase (EC 2.7.2.4). Genes: GJ668_12805 (A0A6N8EFY7)
  L-aspartate + ATP = 4-phospho-L-aspartate + ADP [RHEA:23776]
Step 2 of 3: aspartate-semialdehyde dehydrogenase (EC 1.2.1.11). Genes: asd (GJ668_13860, A0A6N8EF66)
  L-aspartate 4-semialdehyde + phosphate + NADP(+) = 4-phospho-L-aspartate + NADPH + H(+) [RHEA:24284]
Step 3 of 3: homoserine dehydrogenase (EC 1.1.1.3). Genes: GJ668_06425 (A0A6N8EB08)
  L-homoserine + NAD(+) = L-aspartate 4-semialdehyde + NADH + H(+) [RHEA:15757]

Sub-pathway: O-succinyl-L-homoserine from L-homoserine
Step 1 of 1: homoserine O-succinyltransferase (EC 2.3.1.46). Genes: metAS (GJ668_01680, A0A6N8EAC5)
  L-homoserine + succinyl-CoA = O-succinyl-L-homoserine + CoA [RHEA:22008]

Sub-pathway: L-homocysteine from O-succinyl-L-homoserine
Step 1 of 1. Genes: metZ (GJ668_03345, A0A6N8E9Y2)
  O-succinyl-L-homoserine + hydrogen sulfide = L-homocysteine + succinate [RHEA:27826]

Sub-pathway: L-methionine from L-homocysteine (MetH route)
Step 1 of 1: methionine synthase (EC 2.1.1.13). Genes: metH (GJ668_08595, A0A6N8EAH4)
  (6S)-5-methyl-5,6,7,8-tetrahydrofolate + L-homocysteine = (6S)-5,6,7,8-tetrahydrofolate + L-methionine [RHEA:11172]
